Solyc06g071480.2 targets (part 1 of 3)
Solanum lycopersicum, PlantRegMap

Method: promoter scan with the factor's binding motif, no further support

Genes with the motif in their promoter (4088):
4CL, 5PT4, AAP2, ABCB14, ABCB25, ABCC9, ABCD1, ABCF1, ABCG13, ABCG27, ABCG3, ABCG50, ABCI10, ABI2, ACI39, ACT, AdBiL, ADH2B7d, AGO4B, agpL3, AMT1-1, ANT1, AO, AO1, AOS2,
Aqp2, ARF1, ARF10B, ARF19A, ARF2B, ARF6A, ARG2, ARGOS, AS1, bmy3, bZIP1, BZR1, ca2, CAB12, CaM1, CaM5, CaM6, CAND1, CBL2, CCD1B, CCH, CD1, cdc2A-2, cdkB2, CEVI-1,
CHLN, CIP4, CITRX, CMT4, CNGC6, CPI, cpk1, CRF6, CRF7, CycA1, cycd3c3, CyP, CYP71BE8, CYP734A8, CYP97A29, DCL4, DDB1, Dem2, DGK1, dhn, DREB3, dxs2, EIF6, EIL1, EIL3,
EIL4, ER66, ERF-D5, ERF-E5, ERF-F6, ERF-H7, ERF-H9, ERF36, ERF7, EXPA6, EZ2, Fad7, FBA1, fen, FEY, FKBP12, FKBP15-2, FKBP15-3, FKBP65, formin-I2I, FSB1, fsm1, FUT13, FZY, GAI,
GAL83, GGPS2, GID1ac, GID1b-2, Glb2, H2B-3, HSP90, ht2, HTA6, ICDH1, IDI2, infA, JAR1, JAZ2, JRE2, KN1, ldh1, LecRK-VIII, LFS, LIA, lin9, LKT1, LOG6, LSM4, Lyk13,
MADS1, MAN3, MAPK5, MCA1, ME1, mek1, Mi-1F, Mi-1G, MKK3, MKS1e, MLO2, MSI1, MYB21, NAC2, NAM, NAP1, NCED1, NCED2, nhx4, NITF, NML1, NOR, NRAMP1, NSY, OFP8,
OVATE, PDF1A, PEPC2, Per1, pGlcT3, PHO1-1, PHO1-5, PHYB2, Phyt4, PIN4, PIN7, PIN9, pip1, pmt, PP2Ac1, PR-P2, Prg1, ProT2, psi14A, PT3, Pti1, qpt, RAN1, RanBP1, RBR1,
RdRP, RES, S, SAP10, SAP2, SAP9, sbt3, SFP6, Shy, SIP2, SMO1, Solyc00g005040.2, Solyc00g005130.1, Solyc00g005840.2, Solyc00g006250.1, Solyc00g006630.1, Solyc00g006880.1, Solyc00g007010.2, Solyc00g007040.1, Solyc00g007110.2, Solyc00g009020.2, Solyc00g009130.2, Solyc00g011550.1, Solyc00g011660.1, Solyc00g014790.2,
Solyc00g017220.1, Solyc00g017880.1, Solyc00g017890.1, Solyc00g023600.1, Solyc00g024020.1, Solyc00g024030.1, Solyc00g029800.1, Solyc00g039990.2, Solyc00g044750.1, Solyc00g052940.2, Solyc00g053740.1, Solyc00g058480.1, Solyc00g058900.1, Solyc00g059500.1, Solyc00g066370.1, Solyc00g071180.2, Solyc00g093100.1, Solyc00g095450.1, Solyc00g096460.1, Solyc00g097960.1, Solyc00g102400.2, Solyc00g105350.1, Solyc00g129880.1, Solyc00g134620.1, Solyc00g136260.1,
Solyc00g145170.1, Solyc00g156980.2, Solyc00g157080.1, Solyc00g165090.1, Solyc00g179840.1, Solyc00g183050.1, Solyc00g202560.1, Solyc00g217960.1, Solyc00g233480.1, Solyc00g287330.1, Solyc00g313930.1, Solyc01g005140.2, Solyc01g005260.2, Solyc01g005410.2, Solyc01g005460.2, Solyc01g005530.2, Solyc01g005580.2, Solyc01g005700.2, Solyc01g006050.2, Solyc01g006110.2, Solyc01g006320.2, Solyc01g006460.1, Solyc01g006680.2, Solyc01g006720.2, Solyc01g006760.2,
Solyc01g006850.1, Solyc01g006930.2, Solyc01g007020.2, Solyc01g007120.2, Solyc01g007170.2, Solyc01g007210.2, Solyc01g007230.2, Solyc01g007270.1, Solyc01g007740.2, Solyc01g007760.2, Solyc01g007780.2, Solyc01g007850.2, Solyc01g007870.2, Solyc01g007920.2, Solyc01g007970.1, Solyc01g008010.2, Solyc01g008220.2, Solyc01g008260.2, Solyc01g008420.2, Solyc01g008450.1, Solyc01g008540.2, Solyc01g008650.2, Solyc01g008670.2, Solyc01g008710.2, Solyc01g008750.1,
Solyc01g009180.2, Solyc01g009200.2, Solyc01g009530.1, Solyc01g009660.1, Solyc01g009800.1, Solyc01g009820.2, Solyc01g009830.2, Solyc01g009860.2, Solyc01g009970.2, Solyc01g010060.2, Solyc01g010070.1, Solyc01g010180.2, Solyc01g010220.2, Solyc01g010250.2, Solyc01g010350.2, Solyc01g010500.1, Solyc01g010630.1, Solyc01g010640.2, Solyc01g010790.1, Solyc01g010880.2, Solyc01g010980.1, Solyc01g011020.1, Solyc01g011090.2, Solyc01g011390.2, Solyc01g011400.1,
Solyc01g014060.1, Solyc01g014180.2, Solyc01g014480.2, Solyc01g014490.2, Solyc01g014570.1, Solyc01g014880.2, Solyc01g014910.1, Solyc01g014960.1, Solyc01g015030.1, Solyc01g015050.1, Solyc01g015060.1, Solyc01g015210.1, Solyc01g015270.1, Solyc01g016320.1, Solyc01g016390.2, Solyc01g016410.2, Solyc01g016430.1, Solyc01g016450.1, Solyc01g016510.1, Solyc01g016620.1, Solyc01g016630.1, Solyc01g016670.1, Solyc01g016720.2, Solyc01g017560.1, Solyc01g017580.1,
Solyc01g017610.1, Solyc01g017710.1, Solyc01g017770.1, Solyc01g018080.1, Solyc01g019100.1, Solyc01g020100.1, Solyc01g020110.1, Solyc01g020180.1, Solyc01g020200.1, Solyc01g020270.1, Solyc01g020520.2, Solyc01g021640.2, Solyc01g021730.2, Solyc01g028860.2, Solyc01g028870.2, Solyc01g028930.2, Solyc01g033990.1, Solyc01g034060.1, Solyc01g034140.1, Solyc01g034190.1, Solyc01g044300.1, Solyc01g044330.1, Solyc01g044370.1, Solyc01g044480.2, Solyc01g044490.2,
Solyc01g047590.1, Solyc01g049610.1, Solyc01g049770.2, Solyc01g049850.1, Solyc01g049920.1, Solyc01g056310.2, Solyc01g056370.2, Solyc01g056430.1, Solyc01g056470.1, Solyc01g056730.1, Solyc01g056740.1, Solyc01g056800.1, Solyc01g056820.1, Solyc01g056850.2, Solyc01g056990.2, Solyc01g057040.2, Solyc01g057240.1, Solyc01g057260.2, Solyc01g057300.1, Solyc01g057600.2, Solyc01g057820.1, Solyc01g057830.2, Solyc01g057880.1, Solyc01g057900.2, Solyc01g058070.1,
Solyc01g058090.1, Solyc01g058100.2, Solyc01g058380.1, Solyc01g058520.2, Solyc01g058570.1, Solyc01g058670.2, Solyc01g059790.1, Solyc01g059960.1, Solyc01g060080.2, Solyc01g060210.2, Solyc01g060240.2, Solyc01g060280.2, Solyc01g065500.2, Solyc01g065560.2, Solyc01g065720.2, Solyc01g065830.1, Solyc01g065840.2, Solyc01g065850.1, Solyc01g065890.1, Solyc01g066050.2, Solyc01g066260.2, Solyc01g066460.2, Solyc01g066610.2, Solyc01g066790.1, Solyc01g066840.2,
Solyc01g067020.2, Solyc01g067040.1, Solyc01g067070.2, Solyc01g067100.2, Solyc01g067220.1, Solyc01g067300.2, Solyc01g067370.2, Solyc01g067570.2, Solyc01g067810.1, Solyc01g068080.2, Solyc01g068100.2, Solyc01g068120.2, Solyc01g068130.2, Solyc01g068180.2, Solyc01g068270.2, Solyc01g068350.2, Solyc01g068450.2, Solyc01g068580.2, Solyc01g068590.2, Solyc01g068600.2, Solyc01g073700.2, Solyc01g073810.2, Solyc01g073830.1, Solyc01g073890.2, Solyc01g073980.1,
Solyc01g074050.1, Solyc01g079170.2, Solyc01g079240.2, Solyc01g079300.2, Solyc01g079340.2, Solyc01g079510.2, Solyc01g079540.2, Solyc01g079700.2, Solyc01g079770.2, Solyc01g079810.2, Solyc01g079850.2, Solyc01g079910.1, Solyc01g079940.2, Solyc01g079950.2, Solyc01g079960.2, Solyc01g080070.2, Solyc01g080080.2, Solyc01g080200.2, Solyc01g080240.2, Solyc01g080360.2, Solyc01g080390.1, Solyc01g080400.2, Solyc01g080520.2, Solyc01g080600.2, Solyc01g080620.2,
Solyc01g080900.2, Solyc01g081100.1, Solyc01g081150.2, Solyc01g081230.2, Solyc01g081240.2, Solyc01g081300.2, Solyc01g081320.2, Solyc01g081460.2, Solyc01g081470.2, Solyc01g081480.2, Solyc01g081510.2, Solyc01g081560.2, Solyc01g081630.2, Solyc01g086750.2, Solyc01g086780.1, Solyc01g086820.2, Solyc01g086980.2, Solyc01g086990.2, Solyc01g087010.2, Solyc01g087190.2, Solyc01g087200.2, Solyc01g087270.2, Solyc01g087300.2, Solyc01g087350.2, Solyc01g087400.2,
Solyc01g087420.2, Solyc01g087460.1, Solyc01g087590.2, Solyc01g087750.2, Solyc01g087930.1, Solyc01g087940.1, Solyc01g087990.2, Solyc01g088030.2, Solyc01g088050.2, Solyc01g088140.2, Solyc01g088460.2, Solyc01g088520.2, Solyc01g088690.2, Solyc01g088720.2, Solyc01g088740.2, Solyc01g088780.2, Solyc01g088840.1, Solyc01g089930.1, Solyc01g090070.1, Solyc01g090100.1, Solyc01g090110.1, Solyc01g090200.2, Solyc01g090210.2, Solyc01g090260.2, Solyc01g090340.2,
Solyc01g090420.2, Solyc01g090430.2, Solyc01g090440.2, Solyc01g090590.2, Solyc01g090920.2, Solyc01g091180.2, Solyc01g091240.2, Solyc01g091300.2, Solyc01g091360.2, Solyc01g091540.1, Solyc01g091610.1, Solyc01g094000.2, Solyc01g094050.1, Solyc01g094090.2, Solyc01g094120.2, Solyc01g094200.2, Solyc01g094210.2, Solyc01g094290.2, Solyc01g094310.1, Solyc01g094350.2, Solyc01g094360.2, Solyc01g094400.2, Solyc01g094570.2, Solyc01g094760.2, Solyc01g094820.2,
Solyc01g094860.2, Solyc01g094940.2, Solyc01g094970.2, Solyc01g095060.2, Solyc01g095230.2, Solyc01g095440.2, Solyc01g095530.2, Solyc01g095690.2, Solyc01g095840.1, Solyc01g095900.2, Solyc01g096000.2, Solyc01g096020.2, Solyc01g096050.2, Solyc01g096100.2, Solyc01g096120.2, Solyc01g096250.2, Solyc01g096380.1, Solyc01g096390.2, Solyc01g096410.2, Solyc01g096470.2, Solyc01g096670.2, Solyc01g096680.2, Solyc01g096740.2, Solyc01g096780.2, Solyc01g096840.2,
Solyc01g096990.2, Solyc01g097180.2, Solyc01g097190.2, Solyc01g097280.2, Solyc01g097510.2, Solyc01g097590.2, Solyc01g097620.1, Solyc01g097880.2, Solyc01g097890.2, Solyc01g097900.1, Solyc01g098220.1, Solyc01g098240.1, Solyc01g098450.2, Solyc01g098600.2, Solyc01g098730.2, Solyc01g099090.2, Solyc01g099140.2, Solyc01g099210.2, Solyc01g099260.2, Solyc01g099370.2, Solyc01g099390.2, Solyc01g099510.2, Solyc01g099600.2, Solyc01g099610.1, Solyc01g099620.2,
Solyc01g099760.2, Solyc01g099780.2, Solyc01g099840.2, Solyc01g099910.2, Solyc01g100040.2, Solyc01g100050.2, Solyc01g100100.2, Solyc01g100210.2, Solyc01g100260.2, Solyc01g100320.2, Solyc01g100400.2, Solyc01g100410.2, Solyc01g100440.1, Solyc01g100570.2, Solyc01g100580.2, Solyc01g100740.2, Solyc01g100790.1, Solyc01g100940.2, Solyc01g100970.2, Solyc01g101000.2, Solyc01g101120.2, Solyc01g101250.2, Solyc01g102310.2, Solyc01g102330.2, Solyc01g102340.2,
Solyc01g102360.1, Solyc01g102410.2, Solyc01g102450.2, Solyc01g102470.2, Solyc01g102540.2, Solyc01g102740.2, Solyc01g102800.2, Solyc01g102810.2, Solyc01g102900.2, Solyc01g103120.2, Solyc01g103150.2, Solyc01g103230.2, Solyc01g103270.2, Solyc01g103280.2, Solyc01g103400.2, Solyc01g103420.2, Solyc01g103570.2, Solyc01g103710.2, Solyc01g103780.2, Solyc01g103890.2, Solyc01g103940.2, Solyc01g103960.2, Solyc01g103970.2, Solyc01g104060.2, Solyc01g104150.2,
Solyc01g104220.2, Solyc01g104240.2, Solyc01g104380.2, Solyc01g104390.1, Solyc01g104430.1, Solyc01g104530.2, Solyc01g104620.2, Solyc01g104670.2, Solyc01g104730.2, Solyc01g104800.2, Solyc01g104810.2, Solyc01g104960.1, Solyc01g104990.2, Solyc01g105230.2, Solyc01g105290.2, Solyc01g105320.2, Solyc01g105370.2, Solyc01g105460.2, Solyc01g105670.2, Solyc01g105780.2, Solyc01g105940.2, Solyc01g105950.2, Solyc01g106010.2, Solyc01g106070.1, Solyc01g106180.1,
Solyc01g106200.1, Solyc01g106250.2, Solyc01g106280.2, Solyc01g106350.2, Solyc01g106380.2, Solyc01g106440.2, Solyc01g106540.2, Solyc01g106640.2, Solyc01g106750.1, Solyc01g106840.1, Solyc01g106860.2, Solyc01g106910.2, Solyc01g106940.2, Solyc01g107090.2, Solyc01g107260.2, Solyc01g107350.2, Solyc01g107360.2, Solyc01g107580.2, Solyc01g107630.2, Solyc01g107660.2, Solyc01g107950.1, Solyc01g107990.2, Solyc01g108030.2, Solyc01g108190.2, Solyc01g108270.2,
Solyc01g108310.2, Solyc01g108620.2, Solyc01g108650.2, Solyc01g108800.2, Solyc01g108820.1, Solyc01g108910.2, Solyc01g109030.2, Solyc01g109180.2, Solyc01g109210.2, Solyc01g109310.2, Solyc01g109350.2, Solyc01g109360.2, Solyc01g109470.2, Solyc01g109540.2, Solyc01g109700.2, Solyc01g109800.2, Solyc01g109820.1, Solyc01g109840.2, Solyc01g109870.2, Solyc01g109970.2, Solyc01g110030.2, Solyc01g110040.2, Solyc01g110140.2, Solyc01g110210.1, Solyc01g110330.1,
Solyc01g110350.2, Solyc01g110400.2, Solyc01g110590.2, Solyc01g110880.1, Solyc01g111020.2, Solyc01g111150.2, Solyc01g111200.2, Solyc01g111260.2, Solyc01g111320.2, Solyc01g111330.2, Solyc01g111370.2, Solyc01g111390.1, Solyc01g111520.2, Solyc01g111560.2, Solyc01g111580.2, Solyc01g111600.2, Solyc01g111610.2, Solyc01g111620.2, Solyc01g111640.2, Solyc01g111740.2, Solyc01g111780.2, Solyc01g111830.2, Solyc01g111940.2, Solyc01g112050.2, Solyc01g112150.2,
Solyc02g005050.2, Solyc02g005100.2, Solyc02g005270.1, Solyc02g005310.1, Solyc02g005320.1, Solyc02g005460.1, Solyc02g005480.2, Solyc02g005510.2, Solyc02g005520.2, Solyc02g014180.1, Solyc02g014200.1, Solyc02g014320.1, Solyc02g014360.2, Solyc02g014420.1, Solyc02g014490.2, Solyc02g014530.2, Solyc02g014640.1, Solyc02g014740.1, Solyc02g020890.2, Solyc02g021110.1, Solyc02g021170.1, Solyc02g021220.1, Solyc02g021260.1, Solyc02g021340.2, Solyc02g021350.2,
Solyc02g021380.1, Solyc02g021420.2, Solyc02g021560.2, Solyc02g021710.1, Solyc02g021720.1, Solyc02g021760.2, Solyc02g022810.1, Solyc02g022850.1, Solyc02g024050.2, Solyc02g024070.2, Solyc02g030110.2, Solyc02g030450.2, Solyc02g030610.1, Solyc02g032020.1, Solyc02g032350.1, Solyc02g032370.1, Solyc02g032380.1, Solyc02g032430.1, Solyc02g032460.1, Solyc02g032510.2, Solyc02g032580.1, Solyc02g032950.2, Solyc02g033010.1, Solyc02g036180.1, Solyc02g036220.1,
Solyc02g036240.1, Solyc02g036320.1, Solyc02g036340.2, Solyc02g036370.2, Solyc02g036390.1, Solyc02g036460.2, Solyc02g037530.2, Solyc02g043840.1, Solyc02g050280.2, Solyc02g050290.1, Solyc02g050310.1, Solyc02g061690.1, Solyc02g061800.2, Solyc02g061900.1, Solyc02g061920.1, Solyc02g061980.2, Solyc02g061990.2, Solyc02g062000.2, Solyc02g062090.1, Solyc02g062210.1, Solyc02g062250.2, Solyc02g062300.2, Solyc02g062380.1, Solyc02g062570.2, Solyc02g062680.2,
Solyc02g062730.2, Solyc02g062750.2, Solyc02g063120.1, Solyc02g063140.2, Solyc02g063160.2, Solyc02g063190.2, Solyc02g063280.2, Solyc02g063290.2, Solyc02g063460.1, Solyc02g063490.2, Solyc02g063520.2, Solyc02g064560.1, Solyc02g064570.1, Solyc02g064590.1, Solyc02g064610.2, Solyc02g064680.2, Solyc02g064780.1, Solyc02g064940.1, Solyc02g065070.2, Solyc02g065080.2, Solyc02g065490.2, Solyc02g065580.2, Solyc02g065620.2, Solyc02g066800.1, Solyc02g067170.1,
Solyc02g067200.2, Solyc02g067320.1, Solyc02g067520.2, Solyc02g067530.2, Solyc02g067570.2, Solyc02g067660.2, Solyc02g067740.2, Solyc02g067780.2, Solyc02g067860.2, Solyc02g067890.2, Solyc02g067980.2, Solyc02g068060.2, Solyc02g068190.1, Solyc02g068200.1, Solyc02g068230.2, Solyc02g068270.2, Solyc02g068370.2, Solyc02g068560.2, Solyc02g068580.1, Solyc02g068700.2, Solyc02g068740.2, Solyc02g068880.1, Solyc02g068930.2, Solyc02g069090.2, Solyc02g069240.1,
Solyc02g069330.1, Solyc02g069370.2, Solyc02g069410.2, Solyc02g069470.2, Solyc02g069530.1, Solyc02g069640.2, Solyc02g069660.2, Solyc02g069670.2, Solyc02g069680.2, Solyc02g069910.1, Solyc02g070180.1, Solyc02g070200.1, Solyc02g070210.2, Solyc02g070260.2, Solyc02g070470.1, Solyc02g070530.2, Solyc02g070540.2, Solyc02g070600.1, Solyc02g070740.1, Solyc02g070840.1, Solyc02g070860.2, Solyc02g071070.2, Solyc02g071180.2, Solyc02g071270.1, Solyc02g071300.1,
Solyc02g071320.2, Solyc02g071390.1, Solyc02g071410.2, Solyc02g071530.1, Solyc02g071660.2, Solyc02g071690.1, Solyc02g071900.2, Solyc02g072060.1, Solyc02g072280.1, Solyc02g072300.2, Solyc02g072410.1, Solyc02g072500.2, Solyc02g076660.2, Solyc02g076880.2, Solyc02g077010.1, Solyc02g077110.2, Solyc02g077150.1, Solyc02g077160.2, Solyc02g077240.2, Solyc02g077610.2, Solyc02g077750.2, Solyc02g077810.1, Solyc02g077900.2, Solyc02g078000.2, Solyc02g078040.2,
Solyc02g078140.2, Solyc02g078200.2, Solyc02g078290.2, Solyc02g078320.1, Solyc02g078340.2, Solyc02g078360.2, Solyc02g078540.2, Solyc02g078650.2, Solyc02g078800.2, Solyc02g079040.2, Solyc02g079140.1, Solyc02g079210.2, Solyc02g079330.2, Solyc02g079360.1, Solyc02g079520.1, Solyc02g079530.2, Solyc02g079710.2, Solyc02g079750.2, Solyc02g079820.2, Solyc02g079910.1, Solyc02g080150.1, Solyc02g080240.1, Solyc02g080430.2, Solyc02g080440.2, Solyc02g080490.2,
Solyc02g080620.2, Solyc02g080670.2, Solyc02g080690.1, Solyc02g080740.1, Solyc02g080760.1, Solyc02g080870.1, Solyc02g080910.2, Solyc02g080960.1, Solyc02g081270.2, Solyc02g081280.1, Solyc02g081290.2, Solyc02g081320.2, Solyc02g081340.2, Solyc02g081380.2, Solyc02g081410.2, Solyc02g081450.2, Solyc02g081460.2, Solyc02g081570.2, Solyc02g081640.2, Solyc02g081650.2, Solyc02g081740.1, Solyc02g081760.1, Solyc02g081780.1, Solyc02g081840.2, Solyc02g081850.2,
Solyc02g081940.2, Solyc02g081970.2, Solyc02g082100.2, Solyc02g082110.2, Solyc02g082280.2, Solyc02g082450.2, Solyc02g082550.2, Solyc02g082620.1, Solyc02g082830.1, Solyc02g082950.2, Solyc02g083040.1, Solyc02g083050.1, Solyc02g083110.1, Solyc02g083460.2, Solyc02g083480.2, Solyc02g083530.1, Solyc02g083700.2, Solyc02g083750.1, Solyc02g084070.1, Solyc02g084100.1, Solyc02g084160.1, Solyc02g084230.1, Solyc02g084240.2, Solyc02g084420.2, Solyc02g084590.2,
Solyc02g084730.2, Solyc02g084910.2, Solyc02g085000.2, Solyc02g085030.2, Solyc02g085180.2, Solyc02g085270.1, Solyc02g085290.2, Solyc02g085300.2, Solyc02g085420.2, Solyc02g085480.2, Solyc02g085910.2, Solyc02g085960.1, Solyc02g086020.1, Solyc02g086030.1, Solyc02g086050.2, Solyc02g086260.1, Solyc02g086300.2, Solyc02g086360.2, Solyc02g086380.1, Solyc02g086390.1, Solyc02g086450.1, Solyc02g086490.2, Solyc02g086550.2, Solyc02g086650.2, Solyc02g086700.2,
Solyc02g086780.2, Solyc02g086790.2, Solyc02g086920.1, Solyc02g086980.2, Solyc02g087130.2, Solyc02g087190.1, Solyc02g087260.1, Solyc02g087360.2, Solyc02g087450.2, Solyc02g087550.2, Solyc02g087780.2, Solyc02g087880.2, Solyc02g087910.1, Solyc02g087950.2, Solyc02g088060.1, Solyc02g088070.2, Solyc02g088170.1, Solyc02g088190.2, Solyc02g088210.2, Solyc02g088320.2, Solyc02g088330.2, Solyc02g088540.2, Solyc02g088580.1, Solyc02g088640.1, Solyc02g088700.2,
Solyc02g088780.2, Solyc02g088830.2, Solyc02g088840.2, Solyc02g088850.2, Solyc02g088860.1, Solyc02g088870.1, Solyc02g088880.1, Solyc02g088950.1, Solyc02g088980.1, Solyc02g089070.2, Solyc02g089080.2, Solyc02g089110.2, Solyc02g089240.2, Solyc02g089350.2, Solyc02g089370.2, Solyc02g089410.2, Solyc02g089460.1, Solyc02g089470.1, Solyc02g089500.2, Solyc02g089560.2, Solyc02g089630.2, Solyc02g089990.1, Solyc02g090070.2, Solyc02g090090.2, Solyc02g090310.1,
Solyc02g090390.2, Solyc02g090400.2, Solyc02g090460.2, Solyc02g090470.2, Solyc02g090540.2, Solyc02g090850.2, Solyc02g090910.2, Solyc02g090980.1, Solyc02g090990.1, Solyc02g091070.2, Solyc02g091180.1, Solyc02g091240.1, Solyc02g091320.2, Solyc02g091350.2, Solyc02g091420.2, Solyc02g091430.2, Solyc02g091710.2, Solyc02g091740.2, Solyc02g091790.2, Solyc02g091810.1, Solyc02g091850.1, Solyc02g092040.1, Solyc02g092130.2, Solyc02g092340.2, Solyc02g092350.2,
Solyc02g092450.2, Solyc02g092490.2, Solyc02g092570.1, Solyc02g092710.2, Solyc02g092760.2, Solyc02g092780.1, Solyc02g092800.2, Solyc02g092840.1, Solyc02g092860.2, Solyc02g092960.1, Solyc02g092990.1, Solyc02g093040.2, Solyc02g093110.2, Solyc02g093210.2, Solyc02g093350.2, Solyc02g093420.2, Solyc02g093470.2, Solyc02g093630.2, Solyc02g093970.2, Solyc02g094040.2, Solyc02g094180.2, Solyc02g094200.2, Solyc02g094330.2, Solyc02g094340.1, Solyc02g094350.2,
Solyc02g094360.2, Solyc02g094370.1, Solyc02g094380.1, Solyc02g094400.2, Solyc02g094440.2, Solyc02g094510.2, Solyc02g094640.2, Solyc03g005030.2, Solyc03g005060.2, Solyc03g005090.2, Solyc03g005100.2, Solyc03g005140.1, Solyc03g005150.2, Solyc03g005300.2, Solyc03g005380.2, Solyc03g005470.2, Solyc03g005620.2, Solyc03g005630.2, Solyc03g005910.2, Solyc03g005970.2, Solyc03g006040.2, Solyc03g006130.2, Solyc03g006160.1, Solyc03g006390.1, Solyc03g006400.2,
Solyc03g006440.1, Solyc03g006600.1, Solyc03g006660.2, Solyc03g006670.2, Solyc03g006690.1, Solyc03g006820.2, Solyc03g006840.2, Solyc03g006870.2, Solyc03g006980.2, Solyc03g007040.2, Solyc03g007060.2, Solyc03g007290.2, Solyc03g007330.2, Solyc03g007430.2, Solyc03g007470.2, Solyc03g007520.2, Solyc03g007590.2, Solyc03g007640.1, Solyc03g007720.2, Solyc03g007770.2, Solyc03g007980.1, Solyc03g013190.1, Solyc03g013420.1, Solyc03g019670.2, Solyc03g019680.2,
Solyc03g019850.2, Solyc03g019950.2, Solyc03g025220.2, Solyc03g025250.2, Solyc03g025280.2, Solyc03g025340.1, Solyc03g025440.2, Solyc03g025640.1, Solyc03g025750.2, Solyc03g025970.2, Solyc03g026020.2, Solyc03g026070.2, Solyc03g026160.2, Solyc03g026200.2, Solyc03g026240.2, Solyc03g026250.1, Solyc03g026340.2, Solyc03g031530.2, Solyc03g031600.2, Solyc03g031710.1, Solyc03g031770.2, Solyc03g031990.2, Solyc03g032010.2, Solyc03g032140.2, Solyc03g033280.1,
Solyc03g033350.2, Solyc03g033500.2, Solyc03g033580.2, Solyc03g033640.2, Solyc03g033700.1, Solyc03g034060.2, Solyc03g034320.2, Solyc03g042510.1, Solyc03g043580.1, Solyc03g043900.1, Solyc03g043950.2, Solyc03g044070.1, Solyc03g044110.1, Solyc03g044160.1, Solyc03g044240.1, Solyc03g044250.1, Solyc03g044510.2, Solyc03g044540.1, Solyc03g044620.2, Solyc03g044630.1, Solyc03g044640.1, Solyc03g044690.1, Solyc03g044860.1, Solyc03g044910.1, Solyc03g044940.1,
Solyc03g044970.1, Solyc03g045030.1, Solyc03g051890.1, Solyc03g051900.2, Solyc03g051910.1, Solyc03g051920.2, Solyc03g052990.2, Solyc03g053030.1, Solyc03g053060.1, Solyc03g053110.2, Solyc03g058190.2, Solyc03g058400.2, Solyc03g058460.1, Solyc03g058830.1, Solyc03g058880.2, Solyc03g058930.2, Solyc03g058940.2, Solyc03g059040.1, Solyc03g059050.2, Solyc03g059300.1, Solyc03g059320.1, Solyc03g059430.1, Solyc03g060500.1, Solyc03g061590.2, Solyc03g061620.1,
Solyc03g062720.2, Solyc03g062790.2, Solyc03g063090.1, Solyc03g063110.2, Solyc03g063420.1, Solyc03g063560.2, Solyc03g063600.2, Solyc03g063680.1, Solyc03g063690.1, Solyc03g063760.2, Solyc03g063860.1, Solyc03g063950.1, Solyc03g063980.1, Solyc03g065350.1, Solyc03g071710.1, Solyc03g071750.2, Solyc03g071760.1, Solyc03g077970.1, Solyc03g077990.1, Solyc03g078100.2, Solyc03g078150.2, Solyc03g078200.1, Solyc03g078250.1, Solyc03g078290.2, Solyc03g078490.2,
Solyc03g078580.2, Solyc03g078740.1, Solyc03g079850.2, Solyc03g079870.1, Solyc03g079900.2, Solyc03g079940.2, Solyc03g079990.1, Solyc03g080080.2, Solyc03g080110.2, Solyc03g081290.1, Solyc03g082570.2, Solyc03g082580.2, Solyc03g082640.1, Solyc03g082660.2, Solyc03g082740.2, Solyc03g082760.1, Solyc03g082820.2, Solyc03g082880.1, Solyc03g082900.2, Solyc03g082920.2, Solyc03g082980.2, Solyc03g083090.2, Solyc03g083370.2, Solyc03g083470.2, Solyc03g083550.1,
Solyc03g083570.2, Solyc03g083580.2, Solyc03g083620.1, Solyc03g083720.1, Solyc03g083830.1, Solyc03g083880.2, Solyc03g083920.1, Solyc03g083940.1, Solyc03g093090.1, Solyc03g093370.1, Solyc03g093380.1, Solyc03g093480.2, Solyc03g093830.2, Solyc03g093860.1, Solyc03g093970.2, Solyc03g094080.2, Solyc03g094090.2, Solyc03g095500.2, Solyc03g095710.2, Solyc03g095730.2, Solyc03g096080.2, Solyc03g096100.1, Solyc03g096130.1, Solyc03g096240.1, Solyc03g096250.2,
Solyc03g096350.2, Solyc03g096410.1, Solyc03g096420.1, Solyc03g096430.1, Solyc03g096440.1, Solyc03g096460.2, Solyc03g096540.2, Solyc03g096610.1, Solyc03g096900.2, Solyc03g096910.2, Solyc03g097010.2, Solyc03g097020.2, Solyc03g097120.2, Solyc03g097130.2, Solyc03g097140.2, Solyc03g097210.2, Solyc03g097240.2, Solyc03g097320.2, Solyc03g097340.1, Solyc03g097380.2, Solyc03g097420.2, Solyc03g097440.2, Solyc03g097470.2, Solyc03g097530.2, Solyc03g097680.2,
Solyc03g097690.2, Solyc03g097870.2, Solyc03g097900.2, Solyc03g098020.2, Solyc03g098200.2, Solyc03g098220.2, Solyc03g098240.2, Solyc03g098260.1, Solyc03g098450.2, Solyc03g098700.1, Solyc03g098730.1, Solyc03g110880.2, Solyc03g110900.2, Solyc03g111160.2, Solyc03g111320.1, Solyc03g111370.2, Solyc03g111400.1, Solyc03g111420.1, Solyc03g111450.1, Solyc03g111490.1, Solyc03g111500.2, Solyc03g111510.2, Solyc03g111680.2, Solyc03g111760.2, Solyc03g111850.2,
Solyc03g112140.2, Solyc03g112270.2, Solyc03g112330.2, Solyc03g112390.2, Solyc03g112400.1, Solyc03g112410.1, Solyc03g112440.1, Solyc03g112460.2, Solyc03g112510.1, Solyc03g112610.1, Solyc03g112620.2, Solyc03g112730.2, Solyc03g112740.1, Solyc03g112780.1, Solyc03g112860.2, Solyc03g112910.2, Solyc03g113020.2, Solyc03g113030.2, Solyc03g113090.2, Solyc03g113100.2, Solyc03g113170.1, Solyc03g113190.1, Solyc03g113370.2, Solyc03g113440.2, Solyc03g113460.1,
Solyc03g113520.2, Solyc03g113680.2, Solyc03g113790.2, Solyc03g113810.1, Solyc03g113920.2, Solyc03g113940.2, Solyc03g114040.2, Solyc03g114100.1, Solyc03g114180.2, Solyc03g114190.1, Solyc03g114280.2, Solyc03g114360.2, Solyc03g114390.1, Solyc03g114630.1, Solyc03g114850.2, Solyc03g114860.2, Solyc03g115030.2, Solyc03g115100.2, Solyc03g115150.2, Solyc03g115190.2, Solyc03g115230.2, Solyc03g115470.2, Solyc03g115610.2, Solyc03g115630.2, Solyc03g115640.2,
Solyc03g115860.2, Solyc03g115870.2, Solyc03g115940.2, Solyc03g115950.2, Solyc03g115970.1, Solyc03g116030.2, Solyc03g116090.2, Solyc03g116140.2, Solyc03g116260.2, Solyc03g116280.2, Solyc03g116370.2, Solyc03g116540.1, Solyc03g116630.2, Solyc03g116720.1, Solyc03g116750.2, Solyc03g116800.2, Solyc03g116930.2, Solyc03g116960.2, Solyc03g117030.1, Solyc03g117090.2, Solyc03g117180.2, Solyc03g117220.1, Solyc03g117420.2, Solyc03g117510.2, Solyc03g117620.2,
Solyc03g117650.2, Solyc03g117770.2, Solyc03g117950.2, Solyc03g117970.2, Solyc03g118030.2, Solyc03g118070.2, Solyc03g118120.2, Solyc03g118140.2, Solyc03g118150.2, Solyc03g118350.2, Solyc03g118500.2, Solyc03g118510.2, Solyc03g118530.2, Solyc03g118780.2, Solyc03g118810.1, Solyc03g118880.2, Solyc03g119000.1, Solyc03g119050.2, Solyc03g119090.2, Solyc03g119240.2, Solyc03g119320.1, Solyc03g119350.1, Solyc03g119440.2, Solyc03g119500.1, Solyc03g119700.2
